Protein translocation > chloroplast > inner envelope TIC translocation system > AAA-ATPase motor complex > regulatory component YCF2
Beta vulgaris subsp. vulgaris, MapMan bin assignment (MapMan store resource 534)

Identifier: 23.1.3.4.2
Parent bin: Protein translocation > chloroplast > inner envelope TIC translocation system > AAA-ATPase motor complex

Genes assigned to this bin (8):
- alg63331.1
- alg63348.1
- bv2_039360_yzyu
- bv4_078510_yuwp
- bv_011220_skzh
- orf393 (orf393)
- q9mf41
- q9mf42
